Hexose metabolism in Tichowtungia aerotolerans

Class: Carbohydrate metabolism. Proteins placed by automatic annotation (unreviewed entries).

Member: aldose 1-epimerase (EC 5.1.3.3). Genes: GT409_05420 (A0A6P1M258)
  alpha-D-glucose = beta-D-glucose [RHEA:10264]
